LPS lipid A biosynthesis in Alkalibacterium thalassium

Class: Bacterial outer membrane biogenesis. Proteins placed by automatic annotation (unreviewed entries).

Member: glucosamine-1-phosphate N-acetyltransferase (EC 2.3.1.157); UDP-N-acetylglucosamine diphosphorylase (EC 2.7.7.23). Genes: glmU (SAMN04488098_101122, A0A1G8YW60)
  alpha-D-glucosamine 1-phosphate + acetyl-CoA = N-acetyl-alpha-D-glucosamine 1-phosphate + CoA + H(+) [RHEA:13725]
  N-acetyl-alpha-D-glucosamine 1-phosphate + UTP + H(+) = UDP-N-acetyl-alpha-D-glucosamine + diphosphate [RHEA:13509]
